One subsystem of EMBL GEMs Orrella dioscoreae, a genome-scale metabolic model of Orrella dioscoreae: 12 reactions and 17 genes.
The model file names no subsystems; reactions are grouped by the subsystem or pathway that their identifiers have in BiGG, VMH, KEGG or MetaCyc, so a group may be only a fragment of its pathway.

- NADPH + Folate => 7,8-Dihydrofolate + NADP+ in the cytosol. Folate reductase (EC 1.5.1.3), encoded by WP_067754567.1.
- Glycolaldehyde + H2O + NAD+ => Glycolate + 2 H+ + NADH in the cytosol. Glycolaldehyde dehydrogenase (EC 1.2.1.21), encoded by WP_067749967.1 or WP_067752234.1 or WP_067759264.1.
- ATP + 2 Amino 4 hydroxy 6 hydroxymethyl 7 8 dihydropteridine => AMP + H+ + 2 Amino 4 hydroxy 6 hydroxymethyl 7 8 dihydropteridine diphosphate in the cytosol. 2-amino-4-hydroxy-6-hydroxymethyldihydropteridine diphosphokinase, encoded by WP_067755316.1.
- 4-Aminobenzoate + 2 Amino 4 hydroxy 6 hydroxymethyl 7 8 dihydropteridine diphosphate => Dihydropteroate + Diphosphate in the cytosol. Dihydropteroate synthase (EC 2.5.1.15), encoded by WP_067752058.1 or WP_067755316.1.
- 5-Formyltetrahydrofolate + ATP => ADP + 5,10-Methenyltetrahydrofolate + Phosphate in the cytosol. 5 formethyltetrahydrofolate cyclo ligase (EC 6.3.3.2), encoded by WP_067757537.1.
- H2O + 5,10-Methenyltetrahydrofolate <=> 10-Formyltetrahydrofolate + H+ in the cytosol. Methenyltetrahydrofolate cyclohydrolase (EC 3.5.4.9), encoded by WP_067750157.1.
- 10-Formyltetrahydrofolate + H2O => Formate + H+ + 5,6,7,8-Tetrahydrofolate in the cytosol. Formyltetrahydrofolate deformylase (EC 3.5.1.10), encoded by WP_067756822.1 or WP_082985527.1.
- Glycine + NAD+ + 5,6,7,8-Tetrahydrofolate => CO2 + 5,10-Methylenetetrahydrofolate + NADH + Ammonium in the cytosol. Glycine Cleavage System (EC 2.1.2.10), encoded by (WP_067750167.1 and WP_067754521.1 and WP_067754524.1 and WP_067754527.1) or (WP_067751718.1 and WP_067754521.1 and WP_067754524.1 and WP_067754527.1).
- 5,10-Methylenetetrahydrofolate + NADP+ <=> 5,10-Methenyltetrahydrofolate + NADPH in the cytosol. Methylenetetrahydrofolate dehydrogenase (NADP) (EC 1.5.1.5), encoded by WP_067750157.1.
- H2O + 5,10-Methenyltetrahydrofolate => 5-Formyltetrahydrofolate + H+ in the cytosol. Tetrahydrofolate aminomethyltransferase (EC 2.1.2.10), encoded by WP_067749605.1.
- 5-Formyltetrahydrofolate + L-Glutamate + H+ => 5,6,7,8-Tetrahydrofolate + N-Formyl-L-glutamate in the cytosol. 5-Formyltetrahydrofolate (EC 2.1.2.5), no gene assigned.
- 2 H+ + 5,10-Methylenetetrahydrofolate + NADPH => 5-Methyltetrahydrofolate + NADP+ in the cytosol. 5 10 methylenetetrahydrofolatereductase  NADPH (EC 1.5.1.20), encoded by WP_067757556.1.

Genes: WP_067752058.1, WP_067755316.1, WP_067754567.1, WP_067757537.1, WP_067756822.1, WP_082985527.1, WP_067749967.1, WP_067752234.1, WP_067759264.1, WP_067750167.1, WP_067754521.1, WP_067754524.1, WP_067754527.1, WP_067751718.1, WP_067750157.1, WP_067757556.1, WP_067749605.1

Subsystem: Folate Metabolism